A KEGG organism pathway
Organism: Streptococcus thermophilus MN-ZLW-002 (Prokaryotes > Bacteria > Bacilli > Streptococcus)
The steps and any description are KEGG's general ones. This genome's genes are matched to them by orthology.

## Genes
Y1U_C0917: Amino acid ABC superfamily ATP binding cassette transporter, binding protein [K02424]
Y1U_C1549: Polar amino acid ABC uptake transporter substrate binding protein [K02424]
Y1U_C0282: polar amino acid ABC uptake transporter substrate binding protein [K02424]
Y1U_C1382: RNA polymerase sigma factor RpoD [K03086]

This pathway is Flagellar assembly - Streptococcus thermophilus MN-ZLW-002.
KEGG pathway stw02040
Class: Cellular Processes > Cell motility
